Pathway: Arginine biosynthesis - Aquila chrysaetos chrysaetos (golden eagle)
KEGG pathway achc00220
Organism: Aquila chrysaetos chrysaetos (golden eagle) (Eukaryotes > Animals > Birds > Accipitriformes)
The steps and any description are KEGG's general ones. This genome's genes are matched to them by orthology.
Class: Metabolism > Amino acid metabolism

Urea cycle (module M00029, complete in this genome):
(1) Ammonia => Carbamoyl phosphate. 2 ATP + Ammonia + CO2 + H2O <=> 2 ADP + Orthophosphate + Carbamoyl phosphate (R00149, EC 6.3.4.16). Catalysed by carbamoyl-phosphate synthase (ammonia): CPS1 (115343371).
(2) Carbamoyl phosphate + L-Ornithine => L-Citrulline. Carbamoyl phosphate + L-Ornithine <=> Orthophosphate + L-Citrulline (R01398, EC 2.1.3.3). Catalysed by ornithine carbamoyltransferase: OTC (115343822).
(3) L-Citrulline + L-Aspartate => N-(L-Arginino)succinate. ATP + L-Citrulline + L-Aspartate <=> AMP + Diphosphate + N-(L-Arginino)succinate (R01954, EC 6.3.4.5). Catalysed by argininosuccinate synthase: ASS1 (115335365).
(4) N-(L-Arginino)succinate => L-Arginine + Fumarate. N-(L-Arginino)succinate <=> Fumarate + L-Arginine (R01086, EC 4.3.2.1). Catalysed by argininosuccinate lyase: 115347137, 115347138, 115347139.
(5) L-Arginine => L-Ornithine + Urea. L-Arginine + H2O <=> L-Ornithine + Urea (R00551, EC 3.5.3.1). Catalysed by arginase: ARG2 (115333556).

Ornithine-ammonia cycle (module M00978, partly present):
(1) Ammonia => L-Glutamine. ATP + L-Glutamate + Ammonia <=> ADP + Orthophosphate + L-Glutamine (R00253, EC 6.3.1.2). Catalysed by glutamine synthetase: 115335342, GLUL (115348754).
(2) L-Glutamine => Carbamoyl phosphate. 2 ATP + L-Glutamine + HCO3- + H2O <=> 2 ADP + Orthophosphate + L-Glutamate + Carbamoyl phosphate (R00575, EC 6.3.5.5). Catalysed by carbamoyl-phosphate synthase / aspartate carbamoyltransferase / dihydroorotase: CAD (115350975).
(3) Carbamoyl phosphate => L-Citrulline. Reaction R01398 (OTC), as in step 2 of module M00029.
(4) L-Citrulline => N-(L-Arginino)succinate. Reaction R01954 (ASS1), as in step 3 of module M00029.
(5) N-(L-Arginino)succinate => L-Arginine. Reaction R01086 (115347137, 115347138, 115347139), as in step 4 of module M00029.
(6) L-Arginine => CO2 + Ammonia. Reaction R13308. No gene is listed for this step.

Further reactions:
N-Acetylornithine => L-Ornithine. N-Acetylornithine + H2O <=> Acetate + L-Ornithine (R00669, EC 3.5.1.14). Catalysed by aminoacylase: ACY1 (115353853).
L-Glutamate <=> Ammonia. L-Glutamate + NAD+ + H2O <=> 2-Oxoglutarate + Ammonia + NADH + H+ (R00243, EC 1.4.1.3). Catalysed by glutamate dehydrogenase (NAD(P)+): 115334241, GLUD1 (115348452).
L-Glutamate <=> Ammonia. L-Glutamate + NADP+ + H2O <=> 2-Oxoglutarate + Ammonia + NADPH + H+ (R00248, EC 1.4.1.3). Catalysed by glutamate dehydrogenase (NAD(P)+): 115334241, GLUD1.
L-Arginine <=> L-Citrulline. 2 L-Arginine + 4 Oxygen + 3 NADPH + 3 H+ <=> 2 Nitric oxide + 2 L-Citrulline + 3 NADP+ + 4 H2O (R00557, EC 1.14.13.39). Catalysed by nitric-oxide synthase, brain: NOS1 (115346336); nitric-oxide synthase, inducible: NOS2 (115346926).
L-Glutamine => Ammonia. L-Glutamine + H2O <=> L-Glutamate + Ammonia (R00256, EC 3.5.1.2, 6.3.5.5). Catalysed by glutaminase: GLS (115342512); carbamoyl-phosphate synthase / aspartate carbamoyltransferase / dihydroorotase: CAD.
2-Oxoglutarate => L-Glutamate. L-Alanine + 2-Oxoglutarate <=> Pyruvate + L-Glutamate (R00258, EC 2.6.1.2). Catalysed by alanine transaminase: GPT2 (115346657).
2-Oxoglutarate => L-Glutamate. L-Aspartate + 2-Oxoglutarate <=> Oxaloacetate + L-Glutamate (R00355, EC 2.6.1.1). Catalysed by aspartate aminotransferase, cytoplasmic: GOT1 (115347998); aspartate aminotransferase, mitochondrial: GOT2 (115345722).

Compounds on the reference map, across all species:
CO2; Ammonia; L-Glutamate; 2-Oxoglutarate; L-Aspartate; L-Arginine; L-Glutamine; L-Ornithine; Urea; Fumarate; Carbamoyl phosphate; HCO3-; L-Citrulline; N-Acetylornithine; N-Acetyl-L-glutamate; Urea-1-carboxylate; N-Acetyl-L-glutamate 5-semialdehyde; N-(L-Arginino)succinate; N-Acetyl-L-glutamate 5-phosphate; N-Acetyl-L-citrulline; LysW-L-glutamate; LysW-L-glutamyl 5-phosphate; LysW-L-glutamate 5-semialdehyde; LysW-L-ornithine

Modules complete in this genome:
Urea cycle (M00029)
Arginine biosynthesis, ornithine => arginine (M00844)

Related pathways:
Citrate cycle (TCA cycle); Pyrimidine metabolism; Alanine, aspartate and glutamate metabolism; Arginine and proline metabolism; D-Amino acid metabolism; Nitrogen metabolism
